Teichoic acid biosynthesis in Bacillus timonensis

Class: Cell wall biogenesis. Proteins placed by automatic annotation (unreviewed entries).

Member: N-acetylglucosaminyldiphosphoundecaprenol N-acetyl-beta-D-mannosaminyltransferase (EC 2.4.1.187). Genes: E1I69_11390 (A0A4S3PRL9)
  UDP-N-acetyl-alpha-D-mannosamine + N-acetyl-alpha-D-glucosaminyl-di-trans,octa-cis-undecaprenyl diphosphate = N-acetyl-beta-D-mannosaminyl-(1->4)-N-acetyl-alpha-D-glucosaminyl di-trans,octa-cis-undecaprenyl diphosphate + UDP + H(+) [RHEA:16053]
